Protein export - Flammeovirga yaeyamensis
KEGG pathway fya03060
Organism: Flammeovirga yaeyamensis (Prokaryotes > Bacteria > Bacteroidota > Flammeovirga)
Genes are placed on KEGG's reference pathway by orthology. The organism may not use every step.
Class: Genetic Information Processing > Folding, sorting and degradation

## Genes
- secY (KMW28_18310): preprotein translocase subunit SecY [K03076]
- secE (KMW28_18210): preprotein translocase subunit SecE [K03073]
- secG (KMW28_09015): preprotein translocase subunit SecG [K03075]
- secDF (KMW28_15215): protein translocase subunit SecDF [K12257]
- secDF (KMW28_15225): protein translocase subunit SecDF [K12257]
- yajC (KMW28_00460): preprotein translocase subunit YajC [K03210]
- yidC (KMW28_08555): membrane protein insertase YidC [K03217]
- secA (KMW28_01275): preprotein translocase subunit SecA [K03070; EC 7.4.2.8]
- ffh (KMW28_10395): signal recognition particle protein [K03106; EC 3.6.5.4]
- ftsY (KMW28_19675): signal recognition particle-docking protein FtsY [K03110]
- KMW28_21260: TRC40/GET3/ArsA family transport-energizing ATPase [K01551; EC 7.3.2.7, 7.3.-.-]
- KMW28_02675: twin-arginine translocase TatA/TatE family subunit [K03116]
- tatC (KMW28_15690): twin-arginine translocase subunit TatC [K03118]
- lepB (KMW28_15820): signal peptidase I [K03100; EC 3.4.21.89]
- lepB (KMW28_23780): signal peptidase I [K03100; EC 3.4.21.89]
- lepB (KMW28_26555): signal peptidase I [K03100; EC 3.4.21.89]
- KMW28_01105: lipoprotein signal peptidase [K03101; EC 3.4.23.36]
